3-deoxy-D-manno-octulosonate biosynthesis in Wenzhouxiangella sediminis

Class: Carbohydrate biosynthesis. Proteins placed by automatic annotation (unreviewed entries).

Sub-pathway: 3-deoxy-D-manno-octulosonate from D-ribulose 5-phosphate
Step 2 of 3: 3-deoxy-8-phosphooctulonate synthase (EC 2.5.1.55). Genes: kdsA (DZC52_09230, A0A3E1K8B0)
  D-arabinose 5-phosphate + phosphoenolpyruvate + H2O = 3-deoxy-alpha-D-manno-2-octulosonate-8-phosphate + phosphate [RHEA:14053]
